# Purine metabolism - Helicoverpa zea (corn earworm)
KEGG pathway hze00230
Organism: Helicoverpa zea (corn earworm) (Eukaryotes > Animals > Insects > Lepidoptera)
Genes are placed on KEGG's reference pathway by orthology. The organism may not use every step.
Class: Metabolism > Nucleotide metabolism

[De novo purine biosynthesis, PRPP + glutamine => IMP (module M00048, complete in this genome)]
1) 5-Phospho-alpha-D-ribose 1-diphosphate + L-Glutamine => 5-Phosphoribosylamine. 5-Phosphoribosylamine + Diphosphate + L-Glutamate <=> L-Glutamine + 5-Phospho-alpha-D-ribose 1-diphosphate + H2O (R01072, EC 2.4.2.14). Catalysed by amidophosphoribosyltransferase: 124636771.
2) 5-Phosphoribosylamine => 5'-Phosphoribosylglycinamide. ATP + 5-Phosphoribosylamine + Glycine <=> ADP + Orthophosphate + 5'-Phosphoribosylglycinamide (R04144, EC 6.3.4.13). Catalysed by phosphoribosylamine--glycine ligase / phosphoribosylglycinamide formyltransferase / phosphoribosylformylglycinamidine cyclo-ligase: Gart (124637383).
3) 5'-Phosphoribosylglycinamide => 5'-Phosphoribosyl-N-formylglycinamide. 10-Formyltetrahydrofolate + 5'-Phosphoribosylglycinamide <=> Tetrahydrofolate + 5'-Phosphoribosyl-N-formylglycinamide (R04325, EC 2.1.2.2). Catalysed by phosphoribosylamine--glycine ligase / phosphoribosylglycinamide formyltransferase / phosphoribosylformylglycinamidine cyclo-ligase: Gart.
4) 5'-Phosphoribosyl-N-formylglycinamide => 2-(Formamido)-N1-(5'-phosphoribosyl)acetamidine. ATP + 5'-Phosphoribosyl-N-formylglycinamide + L-Glutamine + H2O <=> ADP + Orthophosphate + 2-(Formamido)-N1-(5'-phosphoribosyl)acetamidine + L-Glutamate (R04463, EC 6.3.5.3). Catalysed by phosphoribosylformylglycinamidine synthase: Pfas (124630271).
5) 2-(Formamido)-N1-(5'-phosphoribosyl)acetamidine => Aminoimidazole ribotide. ATP + 2-(Formamido)-N1-(5'-phosphoribosyl)acetamidine <=> ADP + Orthophosphate + Aminoimidazole ribotide (R04208, EC 6.3.3.1). Catalysed by phosphoribosylamine--glycine ligase / phosphoribosylglycinamide formyltransferase / phosphoribosylformylglycinamidine cyclo-ligase: Gart.
6) Aminoimidazole ribotide => 5-Carboxyamino-1-(5-phospho-D-ribosyl)imidazole. Reaction R07404. No gene is listed for this step.
7) 5-Carboxyamino-1-(5-phospho-D-ribosyl)imidazole <=> 1-(5-Phospho-D-ribosyl)-5-amino-4-imidazolecarboxylate. Reaction R07405. No gene is listed for this step.
* Alternative to steps 6-7: Aminoimidazole ribotide <=> 1-(5-Phospho-D-ribosyl)-5-amino-4-imidazolecarboxylate. 1-(5-Phospho-D-ribosyl)-5-amino-4-imidazolecarboxylate <=> Aminoimidazole ribotide + CO2 (R04209, EC 4.1.1.21). Catalysed by phosphoribosylaminoimidazole carboxylase / phosphoribosylaminoimidazole-succinocarboxamide synthase: Paics (124636806).
8) 1-(5-Phospho-D-ribosyl)-5-amino-4-imidazolecarboxylate <=> 1-(5'-Phosphoribosyl)-5-amino-4-(N-succinocarboxamide)-imidazole. ATP + 1-(5-Phospho-D-ribosyl)-5-amino-4-imidazolecarboxylate + L-Aspartate <=> ADP + Orthophosphate + 1-(5'-Phosphoribosyl)-5-amino-4-(N-succinocarboxamide)-imidazole (R04591, EC 6.3.2.6). Catalysed by phosphoribosylaminoimidazole carboxylase / phosphoribosylaminoimidazole-succinocarboxamide synthase: Paics.
9) 1-(5'-Phosphoribosyl)-5-amino-4-(N-succinocarboxamide)-imidazole <=> 1-(5'-Phosphoribosyl)-5-amino-4-imidazolecarboxamide. 1-(5'-Phosphoribosyl)-5-amino-4-(N-succinocarboxamide)-imidazole <=> Fumarate + 1-(5'-Phosphoribosyl)-5-amino-4-imidazolecarboxamide (R04559, EC 4.3.2.2). Catalysed by adenylosuccinate lyase: Adsl (124633207).
10) 1-(5'-Phosphoribosyl)-5-amino-4-imidazolecarboxamide => 1-(5'-Phosphoribosyl)-5-formamido-4-imidazolecarboxamide. 10-Formyltetrahydrofolate + 1-(5'-Phosphoribosyl)-5-amino-4-imidazolecarboxamide <=> Tetrahydrofolate + 1-(5'-Phosphoribosyl)-5-formamido-4-imidazolecarboxamide (R04560, EC 2.1.2.3). Catalysed by phosphoribosylaminoimidazolecarboxamide formyltransferase / IMP cyclohydrolase: 124632176.
11) 1-(5'-Phosphoribosyl)-5-formamido-4-imidazolecarboxamide <=> IMP. IMP + H2O <=> 1-(5'-Phosphoribosyl)-5-formamido-4-imidazolecarboxamide (R01127, EC 3.5.4.10). Catalysed by phosphoribosylaminoimidazolecarboxamide formyltransferase / IMP cyclohydrolase: 124632176.

[Adenine ribonucleotide degradation, AMP => Urate (module M00958, complete in this genome)]
1) AMP => IMP. AMP + H2O <=> IMP + Ammonia (R00181, EC 3.5.4.6). Catalysed by AMP deaminase: 124640217, 124640288.
2) IMP => Inosine. IMP + H2O <=> Inosine + Orthophosphate (R01126, EC 3.1.3.5). Catalysed by 5'-nucleotidase: Nt5b (124634174), 124641208.
3) From the substrate of step 1: AMP => Adenosine. AMP + H2O <=> Adenosine + Orthophosphate (R00183, EC 3.1.3.5). Catalysed by 5'-nucleotidase: Nt5b, 124641208.
4) Adenosine => Inosine. Adenosine + H2O <=> Inosine + Ammonia (R01560, EC 3.5.4.4). Catalysed by adenosine deaminase CECR1: 124639369, 124639370, 124639371, 124639867.
5) Inosine <=> Hypoxanthine. Inosine + Orthophosphate <=> Hypoxanthine + alpha-D-Ribose 1-phosphate (R01863, EC 2.4.2.1). Catalysed by purine-nucleoside phosphorylase: 124634924.
6) Hypoxanthine => Xanthine. Hypoxanthine + NAD+ + H2O <=> Xanthine + NADH + H+ (R01768, EC 1.17.1.4). Catalysed by xanthine dehydrogenase/oxidase: Xdh2 (124629494), ry (124629498), 124636173, 124636306, 124636339, 124636357, 124636378, 124636458, 124636464, 124636532, 124636564, 124636672, 124636689. Alternatively: Hypoxanthine + Oxygen + H2O <=> Xanthine + Hydrogen peroxide (R01769, EC 1.17.3.2). Catalysed by xanthine dehydrogenase/oxidase: Xdh2, ry, 124636173, 124636306, 124636339, 124636357, 124636378, 124636458, 124636464, 124636532, 124636564, 124636672, 124636689.
7) Xanthine => Urate. Xanthine + NAD+ + H2O <=> Urate + NADH + H+ (R02103, EC 1.17.1.4). Catalysed by xanthine dehydrogenase/oxidase: Xdh2, ry, 124636173, 124636306, 124636339, 124636357, 124636378, 124636458, 124636464, 124636532, 124636564, 124636672, 124636689. Alternatively: Xanthine + H2O + Oxygen <=> Urate + Hydrogen peroxide (R02107, EC 1.17.3.2). Catalysed by xanthine dehydrogenase/oxidase: Xdh2, ry, 124636173, 124636306, 124636339, 124636357, 124636378, 124636458, 124636464, 124636532, 124636564, 124636672, 124636689.

[Purine degradation, xanthine => urea (module M00546, complete in this genome)]
1) Xanthine => Urate. Reaction R02103 (Xdh2, ry, 124636173, 124636306, 124636339, 124636357, 124636378, 124636458, 124636464, 124636532, 124636564, 124636672, 124636689), as in step 7 of module M00958. Alternatively: Reaction R02107 (Xdh2, ry, 124636173, 124636306, 124636339, 124636357, 124636378, 124636458, 124636464, 124636532, 124636564, 124636672, 124636689), as in step 7 of module M00958.
2) Urate => 5-Hydroxyisourate. Urate + Oxygen + H2O <=> 5-Hydroxyisourate + Hydrogen peroxide (R02106, EC 1.7.3.3). Catalysed by urate oxidase: Uro (124646187).
3) 5-Hydroxyisourate => 5-Hydroxy-2-oxo-4-ureido-2,5-dihydro-1H-imidazole-5-carboxylate. 5-Hydroxyisourate + H2O <=> 5-Hydroxy-2-oxo-4-ureido-2,5-dihydro-1H-imidazole-5-carboxylate (R06601, EC 3.5.2.17). Catalysed by 5-hydroxyisourate hydrolase: 124642139.
4) 5-Hydroxy-2-oxo-4-ureido-2,5-dihydro-1H-imidazole-5-carboxylate => (S)-Allantoin. 5-Hydroxy-2-oxo-4-ureido-2,5-dihydro-1H-imidazole-5-carboxylate <=> (S)-Allantoin + CO2 (R06604, EC 4.1.1.97). Catalysed by 2-oxo-4-hydroxy-4-carboxy-5-ureidoimidazoline decarboxylase: 124632523.
5) (S)-Allantoin <=> Allantoate. (S)-Allantoin + H2O <=> Allantoate (R02425, EC 3.5.2.5). Catalysed by allantoinase: 124631026, 124631498.
6) Allantoate <=> Urea. Allantoate + H2O <=> (S)-Ureidoglycolate + Urea (R02422, EC 3.5.3.4). Catalysed by allantoicase: 124631813.

[Adenine ribonucleotide biosynthesis, IMP => ADP,ATP (module M00049, complete in this genome)]
1) IMP => N6-(1,2-Dicarboxyethyl)-AMP. GTP + IMP + L-Aspartate <=> GDP + Orthophosphate + N6-(1,2-Dicarboxyethyl)-AMP (R01135, EC 6.3.4.4). Catalysed by adenylosuccinate synthase: Adss (124639998).
2) N6-(1,2-Dicarboxyethyl)-AMP => AMP. N6-(1,2-Dicarboxyethyl)-AMP <=> Fumarate + AMP (R01083, EC 4.3.2.2). Catalysed by adenylosuccinate lyase: Adsl.
3) AMP <=> ADP. ATP + AMP <=> 2 ADP (R00127, EC 2.7.4.3). Catalysed by adenylate kinase: 124630427, Ak2 (124632201), 124644263, 124646179; adenylate kinase: Ak6 (124630214). Alternatively: Nucleoside triphosphate + AMP <=> NDP + ADP (R00333, EC 2.7.4.10). Catalysed by nucleoside-triphosphate--adenylate kinase: Ak3 (124639617).
4) ADP <=> ATP. ATP + NDP <=> ADP + Nucleoside triphosphate (R00331, EC 2.7.4.6). Catalysed by nucleoside-diphosphate kinase: nmdyn-D7 (124630363), awd (124638064), 124639165, 124646190, 124646324.

[Guanine ribonucleotide biosynthesis, IMP => GDP,GTP (module M00050, complete in this genome)]
1) IMP => Xanthosine 5'-phosphate. IMP + NAD+ + H2O <=> Xanthosine 5'-phosphate + NADH + H+ (R01130, EC 1.1.1.205). Catalysed by IMP dehydrogenase: ras (124632230).
2) Xanthosine 5'-phosphate => GMP. ATP + Xanthosine 5'-phosphate + Ammonia <=> AMP + Diphosphate + GMP (R01230, EC 6.3.5.2). Catalysed by GMP synthase (glutamine-hydrolysing): bur (124638767). Alternatively: ATP + Xanthosine 5'-phosphate + L-Glutamine + H2O <=> AMP + Diphosphate + GMP + L-Glutamate (R01231, EC 6.3.5.2). Catalysed by GMP synthase (glutamine-hydrolysing): bur.
3) GMP <=> GDP. ATP + GMP <=> ADP + GDP (R00332, EC 2.7.4.8). Catalysed by guanylate kinase: 124631244.
4) GDP <=> GTP. ATP + GDP <=> ADP + GTP (R00330, EC 2.7.4.6). Catalysed by nucleoside-diphosphate kinase: nmdyn-D7, awd, 124639165, 124646190, 124646324.

[Guanine ribonucleotide degradation, GMP => Urate (module M00959, complete in this genome)]
1) GMP => Guanosine. GMP + H2O <=> Guanosine + Orthophosphate (R01227, EC 3.1.3.5). Catalysed by 5'-nucleotidase: Nt5b, 124641208.
2) Guanosine <=> Guanine. Guanosine + Orthophosphate <=> Guanine + alpha-D-Ribose 1-phosphate (R02147, EC 2.4.2.1). Catalysed by purine-nucleoside phosphorylase: 124634924.
3) Guanine => Xanthine. Guanine + H2O <=> Xanthine + Ammonia (R01676, EC 3.5.4.3). Catalysed by guanine deaminase: 124640605.
4) Xanthine => Urate. Reaction R02103 (Xdh2, ry, 124636173, 124636306, 124636339, 124636357, 124636378, 124636458, 124636464, 124636532, 124636564, 124636672, 124636689), as in step 7 of module M00958. Alternatively: Reaction R02107 (Xdh2, ry, 124636173, 124636306, 124636339, 124636357, 124636378, 124636458, 124636464, 124636532, 124636564, 124636672, 124636689), as in step 7 of module M00958.

[Deoxyribonucleotide biosynthesis, ADP/GDP/CDP/UDP => dATP/dGTP/dCTP/dUTP (module M00053, complete in this genome)]
1) ADP => dADP. dADP + Thioredoxin disulfide + H2O <=> Thioredoxin + ADP (R02017, EC 1.17.4.1). Catalysed by ribonucleoside-diphosphate reductase subunit M1: RnrL (124629806); ribonucleoside-diphosphate reductase subunit M2: RnrS (124629779).
2) dADP <=> dATP. ATP + dADP <=> ADP + dATP (R01137, EC 2.7.4.6). Catalysed by nucleoside-diphosphate kinase: nmdyn-D7, awd, 124639165, 124646190, 124646324.
3) New starting compound: GDP => dGDP. dGDP + Thioredoxin disulfide + H2O <=> GDP + Thioredoxin (R02019, EC 1.17.4.1). Catalysed by ribonucleoside-diphosphate reductase subunit M1: RnrL; ribonucleoside-diphosphate reductase subunit M2: RnrS.
4) dGDP <=> dGTP. ATP + dGDP <=> ADP + dGTP (R01857, EC 2.7.4.6). Catalysed by nucleoside-diphosphate kinase: nmdyn-D7, awd, 124639165, 124646190, 124646324.
5) New starting compound: CDP => dCDP. dCDP + Thioredoxin disulfide + H2O <=> Thioredoxin + CDP (R02024, EC 1.17.4.1). Catalysed by ribonucleoside-diphosphate reductase subunit M1: RnrL; ribonucleoside-diphosphate reductase subunit M2: RnrS.
6) dCDP => dCTP. ATP + dCDP <=> ADP + dCTP (R02326, EC 2.7.4.6). Catalysed by nucleoside-diphosphate kinase: nmdyn-D7, awd, 124639165, 124646190, 124646324.
7) New starting compound: UDP => dUDP. dUDP + Thioredoxin disulfide + H2O <=> Thioredoxin + UDP (R02018, EC 1.17.4.1). Catalysed by ribonucleoside-diphosphate reductase subunit M1: RnrL; ribonucleoside-diphosphate reductase subunit M2: RnrS.
8) dUDP => dUTP. ATP + dUDP <=> ADP + dUTP (R02331, EC 2.7.4.6). Catalysed by nucleoside-diphosphate kinase: nmdyn-D7, awd, 124639165, 124646190, 124646324.

[Further reactions]
* D-Ribose 5-phosphate => 5-Phospho-alpha-D-ribose 1-diphosphate. ATP + D-Ribose 5-phosphate <=> AMP + 5-Phospho-alpha-D-ribose 1-diphosphate (R01049, EC 2.7.6.1). Catalysed by ribose-phosphate pyrophosphokinase: Prps (124636861), 124637116.
* 1-(5'-Phosphoribosyl)-5-amino-4-imidazolecarboxamide <=> 5-Amino-4-imidazolecarboxyamide. 1-(5'-Phosphoribosyl)-5-amino-4-imidazolecarboxamide + Diphosphate <=> 5-Amino-4-imidazolecarboxyamide + 5-Phospho-alpha-D-ribose 1-diphosphate (R04378, EC 2.4.2.7). Catalysed by adenine phosphoribosyltransferase: 124642290, 124642476.
* Adenine <=> Deoxyadenosine. Deoxyadenosine + Orthophosphate <=> Adenine + 2-Deoxy-D-ribose 1-phosphate (R02557, EC 2.4.2.1). Catalysed by purine-nucleoside phosphorylase: 124634924.
* Deoxyadenosine => dAMP. ATP + Deoxyadenosine <=> ADP + dAMP (R02089, EC 2.7.1.145). Catalysed by deoxynucleoside kinase: 124633059, 124633234.
* dAMP <=> dADP. ATP + dAMP <=> ADP + dADP (R01547, EC 2.7.4.3). Catalysed by adenylate kinase: 124630427, Ak2, 124644263, 124646179; adenylate kinase: Ak6.
* dAMP <=> Deoxyadenosine. dAMP + H2O <=> Deoxyadenosine + Orthophosphate (R02088, EC 3.1.3.5, 3.1.3.89). Catalysed by 5'-nucleotidase: Nt5b, 124641208; 5'-deoxynucleotidase: 124629919.
* Deoxyadenosine => Deoxyinosine. Deoxyadenosine + H2O <=> Deoxyinosine + Ammonia (R02556, EC 3.5.4.4). Catalysed by adenosine deaminase CECR1: 124639369, 124639370, 124639371, 124639867.
* Deoxyinosine <=> Hypoxanthine. Deoxyinosine + Orthophosphate <=> Hypoxanthine + 2-Deoxy-D-ribose 1-phosphate (R02748, EC 2.4.2.1). Catalysed by purine-nucleoside phosphorylase: 124634924.
* Adenine => 8-Hydroxyadenine. Adenine + NAD+ + H2O <=> 8-Hydroxyadenine + NADH + H+ (R12987, EC 1.17.1.4). Catalysed by xanthine dehydrogenase/oxidase: Xdh2, ry, 124636173, 124636306, 124636339, 124636357, 124636378, 124636458, 124636464, 124636532, 124636564, 124636672, 124636689.
* 8-Hydroxyadenine => 2,8-Dihydroxyadenine. 8-Hydroxyadenine + NAD+ + H2O <=> 2,8-Dihydroxyadenine + NADH + H+ (R12988, EC 1.17.1.4). Catalysed by xanthine dehydrogenase/oxidase: Xdh2, ry, 124636173, 124636306, 124636339, 124636357, 124636378, 124636458, 124636464, 124636532, 124636564, 124636672, 124636689.
* 8-Hydroxyadenine => 2,8-Dihydroxyadenine. 8-Hydroxyadenine + H2O + Oxygen <=> 2,8-Dihydroxyadenine + Hydrogen peroxide (R12990, EC 1.17.3.2). Catalysed by xanthine dehydrogenase/oxidase: Xdh2, ry, 124636173, 124636306, 124636339, 124636357, 124636378, 124636458, 124636464, 124636532, 124636564, 124636672, 124636689.
* Adenine => 8-Hydroxyadenine. Adenine + H2O + Oxygen <=> 8-Hydroxyadenine + Hydrogen peroxide (R12989, EC 1.17.3.2). Catalysed by xanthine dehydrogenase/oxidase: Xdh2, ry, 124636173, 124636306, 124636339, 124636357, 124636378, 124636458, 124636464, 124636532, 124636564, 124636672, 124636689.
* AMP <=> Adenine. AMP + Diphosphate <=> Adenine + 5-Phospho-alpha-D-ribose 1-diphosphate (R00190, EC 2.4.2.7). Catalysed by adenine phosphoribosyltransferase: 124642290, 124642476.
* Adenosine <=> AMP. ATP + Adenosine <=> ADP + AMP (R00185, EC 2.7.1.20). Catalysed by adenosine kinase: Adk2 (124638860).
* Adenosine <=> Adenine. Adenosine + Orthophosphate <=> Adenine + alpha-D-Ribose 1-phosphate (R01561, EC 2.4.2.1). Catalysed by purine-nucleoside phosphorylase: 124634924.
* Xanthosine 5'-phosphate => Xanthosine. Xanthosine 5'-phosphate + H2O <=> Xanthosine + Orthophosphate (R02719, EC 3.1.3.5). Catalysed by 5'-nucleotidase: Nt5b, 124641208.
* Xanthosine <=> Xanthine. Xanthosine + Orthophosphate <=> Xanthine + alpha-D-Ribose 1-phosphate (R02297, EC 2.4.2.1). Catalysed by purine-nucleoside phosphorylase: 124634924.
* P1,P4-Bis(5'-adenosyl)tetraphosphate => ATP. P1,P4-Bis(5'-adenosyl)tetraphosphate + H2O <=> ATP + AMP (R00184, EC 3.6.1.17). Catalysed by bis(5'-nucleosidyl)-tetraphosphatase: Apf (124638141).
* ATP => ADP. ATP + H2O <=> ADP + Orthophosphate (R00086, EC 3.6.1.15). Catalysed by nucleoside-triphosphatase: 124632894.
* ATP => 3',5'-Cyclic AMP. ATP <=> 3',5'-Cyclic AMP + Diphosphate (R00089, EC 4.6.1.1). Catalysed by adenylate cyclase: 124645791; adenylate cyclase 1: 124631248; adenylate cyclase 2: 124635025; adenylate cyclase 3: Ac3 (124646154); adenylate cyclase 8: 124636209, 124643961, 124645100; adenylate cyclase 9: Ac13E (124632530); adenylate cyclase 10: 124638503, 124640606.
* 3',5'-Cyclic AMP => AMP. 3',5'-Cyclic AMP + H2O <=> AMP (R00191, EC 3.1.4.17, 3.1.4.53). Catalysed by cAMP-specific phosphodiesterase 4: dnc (124630204); dual 3',5'-cyclic-AMP and -GMP phosphodiesterase 11: Pde11 (124638940); calcium/calmodulin-dependent 3',5'-cyclic nucleotide phosphodiesterase: Pde1c (124646375); cGMP-dependent 3',5'-cyclic phosphodiesterase: 124629632; high affinity cAMP-specific and IBMX-insensitive 3',5'-cyclic phosphodiesterase 8: Pde8 (124638583); cAMP and cAMP-inhibited cGMP 3',5'-cyclic phosphodiesterase 10: 124634058, 124645412.
* GMP => IMP. IMP + Ammonia + NADP+ <=> GMP + NADPH + H+ (R01134, EC 1.7.1.7). Catalysed by GMP reductase: 124641470.
* GDP => GMP. GDP + H2O <=> GMP + Orthophosphate (R00328, EC 3.6.1.6). Catalysed by ectonucleoside triphosphate diphosphohydrolase 5/6: NTPase (124639330); soluble calcium-activated nucleotidase 1: 124632998.
* dGTP => dGMP. dGTP + H2O <=> dGMP + Diphosphate (R01855, EC 3.6.1.-). Catalysed by XTP/dITP diphosphohydrolase: 124646353.
* dGMP <=> Deoxyguanosine. dGMP + H2O <=> Deoxyguanosine + Orthophosphate (R01968, EC 3.1.3.5, 3.1.3.89). Catalysed by 5'-nucleotidase: Nt5b, 124641208; 5'-deoxynucleotidase: 124629919.
* Deoxyguanosine <=> dGMP. ATP + Deoxyguanosine <=> ADP + dGMP (R01967, EC 2.7.1.145). Catalysed by deoxynucleoside kinase: 124633059, 124633234.
* dGMP <=> dGDP. ATP + dGMP <=> ADP + dGDP (R02090, EC 2.7.4.8). Catalysed by guanylate kinase: 124631244.
* N6-Succino-2-amino-2'-deoxyadenylate => dZMP. N6-Succino-2-amino-2'-deoxyadenylate <=> dZMP + Fumarate (R12851, EC 4.3.2.2). Catalysed by adenylosuccinate lyase: Adsl.
* dZMP => dZDP. dZMP + ATP <=> dZDP + ADP (R12852, EC 2.7.4.8). Catalysed by guanylate kinase: 124631244.
* dZDP => dZTP. dZDP + ATP <=> dZTP + ADP (R12853, EC 2.7.4.6). Catalysed by nucleoside-diphosphate kinase: nmdyn-D7, awd, 124639165, 124646190, 124646324.
* Deoxyguanosine <=> Guanine. Deoxyguanosine + Orthophosphate <=> Guanine + 2-Deoxy-D-ribose 1-phosphate (R01969, EC 2.4.2.1). Catalysed by purine-nucleoside phosphorylase: 124634924.
* Guanosine 3'-diphosphate 5'-triphosphate <=> Guanosine 3',5'-bis(diphosphate). Guanosine 3'-diphosphate 5'-triphosphate + H2O <=> Guanosine 3',5'-bis(diphosphate) + Orthophosphate (R03409, EC 3.6.1.11). Catalysed by exopolyphosphatase: pn (124644688).
* GTP => 3',5'-Cyclic GMP. GTP <=> 3',5'-Cyclic GMP + Diphosphate (R00434, EC 4.6.1.1, 4.6.1.2). Catalysed by adenylate cyclase: 124645791; guanylate cyclase, other: 124631276, Gyc32E (124633565), 124634235, Gyc88E (124641785); adenylate cyclase 1: 124631248; adenylate cyclase 2: 124635025; adenylate cyclase 3: Ac3; adenylate cyclase 8: 124636209, 124643961, 124645100; adenylate cyclase 9: Ac13E; adenylate cyclase 10: 124638503, 124640606; guanylate cyclase soluble subunit alpha: Gycalpha99B (124635532); guanylate cyclase soluble subunit beta: Gycbeta100B (124635960); guanylate cyclase 2F: 124643178; atrial natriuretic peptide receptor 1: 124638511, Gcy (124640759).
* 3',5'-Cyclic GMP => GMP. 3',5'-Cyclic GMP + H2O <=> GMP (R01234, EC 3.1.4.17, 3.1.4.35). Catalysed by dual 3',5'-cyclic-AMP and -GMP phosphodiesterase 11: Pde11; calcium/calmodulin-dependent 3',5'-cyclic nucleotide phosphodiesterase: Pde1c; retinal rod rhodopsin-sensitive cGMP 3',5'-cyclic phosphodiesterase subunit delta: PrBP (124632318); cGMP-specific 3',5'-cyclic phosphodiesterase, invertebrate: 124641749; cGMP-dependent 3',5'-cyclic phosphodiesterase: 124629632; cAMP and cAMP-inhibited cGMP 3',5'-cyclic phosphodiesterase 10: 124634058, 124645412.
* GTP => P1,P4-Bis(5'-guanosyl) tetraphosphate. P1,P4-Bis(5'-guanosyl) tetraphosphate + H2O <=> GTP + GMP (R01232, EC 3.6.1.17). Catalysed by bis(5'-nucleosidyl)-tetraphosphatase: Apf.
* IDP <=> ITP. ATP + IDP <=> ADP + ITP (R00722, EC 2.7.4.6). Catalysed by nucleoside-diphosphate kinase: nmdyn-D7, awd, 124639165, 124646190, 124646324.
* ITP => IMP. ITP + H2O <=> IMP + Diphosphate (R00720, EC 3.6.1.66). Catalysed by XTP/dITP diphosphohydrolase: 124646353.
* IDP => IMP. IDP + H2O <=> IMP + Orthophosphate (R00961, EC 3.6.1.6). Catalysed by ectonucleoside triphosphate diphosphohydrolase 5/6: NTPase; soluble calcium-activated nucleotidase 1: 124632998.
* ADP-ribose => D-Ribose 5-phosphate. ADP-ribose + H2O <=> AMP + D-Ribose 5-phosphate (R01054, EC 3.6.1.13). Catalysed by ADP-ribose diphosphatase: 124637425.
* alpha-D-Ribose 1-phosphate <=> D-Ribose 5-phosphate (R01057, EC 5.4.2.2, 5.4.2.7). Catalysed by phosphoglucomutase: Pgm1 (124639043); phosphoglucomutase / phosphopentomutase: Pgm2a (124629903).
* P1,P4-Bis(5'-xanthosyl) tetraphosphate => XTP. P1,P4-Bis(5'-xanthosyl) tetraphosphate + H2O <=> XTP + Xanthosine 5'-phosphate (R02805, EC 3.6.1.17). Catalysed by bis(5'-nucleosidyl)-tetraphosphatase: Apf.
* XTP => Xanthosine 5'-phosphate. XTP + H2O <=> Xanthosine 5'-phosphate + Diphosphate (R02720, EC 3.6.1.66). Catalysed by XTP/dITP diphosphohydrolase: 124646353.
* dIDP <=> dITP. ATP + dIDP <=> ADP + dITP (R03530, EC 2.7.4.6). Catalysed by nucleoside-diphosphate kinase: nmdyn-D7, awd, 124639165, 124646190, 124646324.
* dITP => 2'-Deoxyinosine 5'-phosphate. dITP + H2O <=> 2'-Deoxyinosine 5'-phosphate + Diphosphate (R03531, EC 3.6.1.66). Catalysed by XTP/dITP diphosphohydrolase: 124646353.
* Sulfate => Adenylyl sulfate. ATP + Sulfate <=> Diphosphate + Adenylyl sulfate (R00529, EC 2.7.7.4). Catalysed by 3'-phosphoadenosine 5'-phosphosulfate synthase: Papss (124630395).
* Adenylyl sulfate => 3'-Phosphoadenylyl sulfate. ATP + Adenylyl sulfate <=> ADP + 3'-Phosphoadenylyl sulfate (R00509, EC 2.7.1.25). Catalysed by 3'-phosphoadenosine 5'-phosphosulfate synthase: Papss.

[Modules complete in this genome]
* De novo purine biosynthesis, PRPP + glutamine => IMP (M00048)
* Adenine ribonucleotide biosynthesis, IMP => ADP,ATP (M00049)
* Guanine ribonucleotide biosynthesis, IMP => GDP,GTP (M00050)
* Deoxyribonucleotide biosynthesis, ADP/GDP/CDP/UDP => dATP/dGTP/dCTP/dUTP (M00053)
* PRPP biosynthesis, ribose-5P => PRPP (M00005)
* Purine degradation, xanthine => urea (M00546)
* Guanine ribonucleotide degradation, GMP => Urate (M00959)
* Adenine ribonucleotide degradation, AMP => Urate (M00958)
